Degradation of flavonoids - Dysgonomonas sp. HDW5A
KEGG pathway dys00946
Organism: Dysgonomonas sp. HDW5A (Prokaryotes > Bacteria > Bacteroidota > Dysgonomonas)
Derived from the reference map by orthology, which does not show that the pathway is active here.
Class: Metabolism > Biosynthesis of other secondary metabolites

[Reactions]
- Daidzin => Daidzein. Daidzin + H2O <=> Daidzein + beta-D-Glucose (R13051, EC 3.2.1.21). Catalysed by beta-glucosidase: G7050_01240, bglX (G7050_02095), G7050_02460, G7050_04120, G7050_05330, bglX (G7050_07395), G7050_11220, G7050_12140, G7050_13895, G7050_14995, G7050_15655.
- Genistin => Genistein. Genistin + H2O <=> Genistein + beta-D-Glucose (R13052, EC 3.2.1.21). Catalysed by beta-glucosidase: G7050_01240, bglX, G7050_02460, G7050_04120, G7050_05330, G7050_11220, G7050_12140, G7050_13895, G7050_14995, G7050_15655.
- Rutin => Isoquercitrin. Rutin + H2O <=> Isoquercitrin + beta-L-Rhamnose (R13063, EC 3.2.1.40). Catalysed by alpha-L-rhamnosidase: G7050_00885, G7050_15110, G7050_15120, G7050_15190.
- Isoquercitrin => Quercetin. Isoquercitrin + H2O <=> Quercetin + beta-D-Glucose (R13065, EC 3.2.1.21). Catalysed by beta-glucosidase: G7050_01240, bglX, G7050_02460, G7050_04120, G7050_05330, G7050_11220, G7050_12140, G7050_13895, G7050_14995, G7050_15655.
- Naringin => Naringenin 7-O-beta-D-glucoside. Naringin + H2O <=> Naringenin 7-O-beta-D-glucoside + beta-L-Rhamnose (R13064, EC 3.2.1.40). Catalysed by alpha-L-rhamnosidase: G7050_00885, G7050_15110, G7050_15120, G7050_15190.
- Naringenin 7-O-beta-D-glucoside => Naringenin. Naringenin 7-O-beta-D-glucoside + H2O <=> Naringenin + beta-D-Glucose (R13081, EC 3.2.1.21). Catalysed by beta-glucosidase: G7050_01240, bglX, G7050_02460, G7050_04120, G7050_05330, G7050_11220, G7050_12140, G7050_13895, G7050_14995, G7050_15655.
